Protein translocation > endoplasmic reticulum > GET post-translational insertion system > GET4-GET5 scaffold subcomplex
Hordeum vulgare, MapMan bin assignment (PLAZA 5.0)

Identifier: 23.3.2.3
Parent bin: Protein translocation > endoplasmic reticulum > GET post-translational insertion system
Child terms with annotated genes: Protein translocation > endoplasmic reticulum > GET post-translational insertion system > GET4-GET5 scaffold subcomplex > GET3-recruitment component GET4 (1); Protein translocation > endoplasmic reticulum > GET post-translational insertion system > GET4-GET5 scaffold subcomplex > component SGT2 (2)

Protein translocation > endoplasmic reticulum > GET post-translational insertion system > GET4-GET5 scaffold subcomplex > GET3-recruitment component GET4 (1):
Horvu_MOREX_3H01G111300

Protein translocation > endoplasmic reticulum > GET post-translational insertion system > GET4-GET5 scaffold subcomplex > component SGT2 (2):
- Horvu_MOREX_2H01G789400
- Horvu_MOREX_5H01G332600
